Phosphotransferase system (PTS) - Pseudomonas protegens Pf-5
KEGG pathway pfl02060
Organism: Pseudomonas protegens Pf-5 (Prokaryotes > Bacteria > other Gammaproteobacteria > Pseudomonas)
Genes are placed on KEGG's reference pathway by orthology. The organism may not use every step.
Class: Environmental Information Processing > Membrane transport

The phosphoenolpyruvate (PEP)-dependent phosphotransferase system (PTS) is a major mechanism used by bacteria for uptake of carbohydrates, particularly hexoses, hexitols, and disaccharides, where the source of energy is from PEP. The PTS consists of two general components, enzyme I (EI) and histidine phosphocarrier protein (HPr), and of membrane-bound sugar specific permeases (enzymes II). Each enzyme II (EII) complex consists of one or two hydrophobic integral membrane domains (domains C and D) and two hydrophilic domains (domains A and B). EII complexes may exist as distinct proteins or as a single multidomain protein. The PTS catalyzes the uptake of carbohydrates and their conversion into their respective phosphoesters during transport. There are four successive phosphoryl transfers in the PTS. Initial autophosphorylation of EI, using PEP as a substrate, is followed by transfer of the phosphoryl group from EI to HPr. EIIA catalyzes the self-phosphoryl transfer from HPr after which the phosphoryl group is transferred to histidine or cysteine residues of EIIB. The sugar is transported through the membrane-bound EIIC and is phosphorylated by the appropriate sugar-specific EIIB.

Interactions and regulation (reference wiring, genes placed by orthology):
- Key: -> activation, -| inhibition, => induced expression, =| repressed expression, --- binding, -+- dissociation, ..> indirect effect, -/- lost interaction, ... state change.
- fruB/nagF/ptsP -> fruA (phosphorylation)
- fruK is linked to beta-D-Fructose 1,6-bisphosphate (relation type not given)
- N-Acetyl-D-glucosamine is linked to nagE (relation type not given)
- nagE is linked to N-Acetyl-D-glucosamine 6-phosphate (relation type not given)
- ptsP -> ptsH (phosphorylation)
- ptsH -> ptsN/PFL_3614 [ptsN] (phosphorylation)
- Nitrogen is linked to ptsN/PFL_3614 [ptsN] (relation type not given)
- alpha,alpha-Trehalose is linked to treP (relation type not given)
- treP is linked to alpha,alpha'-Trehalose 6-phosphate (relation type not given)
- Cellobiose/Chitobiose is linked to PFL_3312 [celB] (relation type not given)
- PFL_3312 [celB] is linked to N,N'-Diacetylchitobiose 6'-phosphate/6-Phospho-beta-D-glucosyl-(1,4)-D-glucose (relation type not given)

Genes:
- fruB (PFL_0859): putative multiphosphoryl transfer protein FruB [K23993; EC 2.7.3.9, 2.7.1.202]
- fruK (PFL_0860): 1-phosphofructokinase [K00882; EC 2.7.1.56]
- fruA (PFL_0861): PTS system, fructose-specific IIBC component [K02770; EC 2.7.1.202]
- ptsH (PFL_0911): phosphocarrier protein HPr [K08485]
- ptsN (PFL_0913): PTS IIA-like nitrogen-regulatory protein PtsN [K02806; EC 2.7.1.-]
- nagE (PFL_1078): PTS system, N-acetylglucosamine-specific IIBC component [K02804; EC 2.7.1.193]
- nagF (PFL_1079): PTS system, N-acetylglucosamine-specific IIA component [K23993; EC 2.7.3.9, 2.7.1.202]
- PFL_3312: phosphotransferase system, EIIC domain/cyclic diguanylate phosphodiesterase (EAL) domain protein [K02761]
- PFL_3614: phosphoenolpyruvate-dependent sugar phosphotransferase system, EIIA 2 [K02806; EC 2.7.1.-]
- ptsP (PFL_4931): phosphotransferase system, glucose-specific EI/HPr/EIIA component [K23993; EC 2.7.3.9, 2.7.1.202]
- treP (PFL_4934): PTS system trehalose-specific IIBC component [K02819; EC 2.7.1.201]
- ptsP (PFL_5899): phosphoenolpyruvate-protein phosphotransferase [K08484; EC 2.7.3.9]

Compounds on the reference map, across all species:
Pyruvate; D-Glucose; Ascorbate; Phosphoenolpyruvate; Sucrose; D-Glucose 6-phosphate; D-Fructose; D-Galactose; N-Acetyl-D-glucosamine; D-Mannose; Cellobiose; Maltose; Lactose; D-Mannose 6-phosphate; D-Glucosamine; D-Glucosamine 6-phosphate; D-Fructose 1,6-bisphosphate; N-Acetyl-D-glucosamine 6-phosphate; Mannitol; D-Mannitol 1-phosphate; alpha,alpha'-Trehalose 6-phosphate; Nitrogen; D-Sorbitol; alpha,alpha-Trehalose; D-Fructose 1-phosphate; Sorbitol 6-phosphate; D-Galactose 6-phosphate; N-Acetyl-D-galactosamine; Salicin; Sorbose; Chitobiose; Galactitol; D-Glucoside; D-Galactosamine; N-Acetylmuramate; Sorbose 1-phosphate; Maltose 6'-phosphate; 2-Amino-2-deoxy-D-gluconate; 6-Phospho-beta-D-glucosyl-(1,4)-D-glucose; Lactose 6'-phosphate; Arbutin; Arbutin 6-phosphate; Salicin 6-phosphate; Galactitol 1-phosphate; N-Acetyl-D-galactosamine 6-phosphate; D-Galactosamine 6-phosphate; 2-O-(alpha-D-Mannosyl)-D-glycerate; L-Ascorbate 6-phosphate; Fructoselysine; Fructoselysine 6-phosphate; Sucrose 6-phosphate; N-Acetylmuramic acid 6-phosphate; 2-O-(6-Phospho-alpha-mannosyl)-D-glycerate; D-Glucosaminate-6-phosphate; Glucoselysine; Glucoselysine-6-phosphate; N,N'-Diacetylchitobiose 6'-phosphate

Related pathways:
- Fructose and mannose metabolism
